2763672.3 (emmamglass/ProbioticsAndWomensHealth): Vitamin B6 metabolism
Organism: Simiaoa sunii
7 reactions and 6 genes.
The model file names no subsystems; reactions are grouped by the subsystem or pathway that their identifiers have in BiGG, VMH, KEGG or MetaCyc, so a group may be only a fragment of its pathway.
Gene identifiers with a prefix, such as rhj:HZY79_12550, appear to be sequence matches in KEGG and can belong to other species.

1. NAD-dependent threonine 4-phosphate dehydrogenase, EC 1.1.1.262
   4-(Phosphonooxy)-threonine + NAD <=> 2-Amino-3-oxo-4-phosphonooxybutyrate + NADH + H+  (cytosol)
   Genes: rhj:HZY79_12550

2. rxn05116
   H+ + 2-Amino-3-oxo-4-phosphonooxybutyrate => 3-Amino-2-oxopropyl phosphate + CO2  (cytosol)
   Genes: rhj:HZY79_12550

3. Rxnbwi-11.D, EC 2.7.1.35
   Pyridoxal + ATP <=> Pyridoxal phosphate + ADP + H+  (cytosol)
   Genes: csb:CLSA_c28860 or poc:NCTC13071_00816

4. 2.7.1.35 (Plastidal), EC 2.7.1.-
   Pyridoxol + ATP <=> Pyridoxine phosphate + ADP + H+  (cytosol)
   Genes: csb:CLSA_c28860 or poc:NCTC13071_00816

5. 2.7.1.35 (Plastidal)
   PM + ATP <=> Pyridoxamine phosphate + ADP + H+  (cytosol)
   Genes: csb:CLSA_c28860 or poc:NCTC13071_00816

6. O-Phospho-4-hydroxy-L-threonine:2-oxoglutarate aminotransferase, EC 2.6.1.52
   4-(Phosphonooxy)-threonine + 2-Oxoglutarate <=> 2-Oxo-3-hydroxy-4-phosphobutanoate + L-Glutamate  (cytosol)
   Genes: anr:Ana3638_14440

7. O-Phospho-4-hydroxy-L-threonine phospho-lyase (adding water), EC 4.2.3.1
   H2O + 4-(Phosphonooxy)-threonine => 4-Hydroxy-L-threonine + Phosphate  (cytosol)
   Genes: tpie:A7C91_06780 or eel:EUBELI_01364